Pathway: Quorum sensing - Stomatobaculum sp. F0698
KEGG pathway stom02024
Organism: Stomatobaculum sp. F0698 (Prokaryotes > Bacteria > Clostridia > Stomatobaculum)
Projected from a reference pathway through KEGG orthologs, so not all of it need apply to this organism.
Class: Cellular Processes > Cellular community - prokaryotes

Interactions and regulation (reference wiring, genes placed by orthology):
  QU660_08635 [luxS] is linked to R-THMF (relation type not given).

Genes:
  QU660_08635: S-ribosylhomocysteine lyase [K07173; EC 4.4.1.21]
  QU660_02145: anthranilate synthase component I family protein [K01657; EC 4.1.3.27]
  QU660_02150: aminodeoxychorismate/anthranilate synthase component II [K01658; EC 4.1.3.27]
  QU660_00855: ATP-binding cassette domain-containing protein [K02052]
  QU660_04370: ABC transporter substrate-binding protein [K01999]
  QU660_04375: branched-chain amino acid ABC transporter permease [K01997]
  QU660_04380: branched-chain amino acid ABC transporter permease [K01998]
  QU660_04385: ABC transporter ATP-binding protein [K01995]
  QU660_04390: ABC transporter ATP-binding protein [K01996]
  QU660_04995: class I adenylate-forming enzyme family protein [K01897; EC 6.2.1.3]
  ribD (QU660_09035): bifunctional diaminohydroxyphosphoribosylaminopyrimidine deaminase/5-amino-6-(5-phosphoribosylamino)uracil reductase RibD [K11752; EC 3.5.4.26, 1.1.1.193]
  QU660_07570: ABC transporter substrate-binding protein [K02035]
  QU660_07565: ABC transporter permease [K02033]
  QU660_07560: ABC transporter permease [K02034]
  QU660_07555: ABC transporter ATP-binding protein [K02031]
  QU660_07550: ATP-binding cassette domain-containing protein [K02032]
  secD (QU660_06515): protein translocase subunit SecD [K12257]
  secE (QU660_00155): preprotein translocase subunit SecE [K03073]
  secG (QU660_06000): preprotein translocase subunit SecG [K03075]
  secY (QU660_01385): preprotein translocase subunit SecY [K03076]
  yajC (QU660_06505): preprotein translocase subunit YajC [K03210]
  secA (QU660_06410): preprotein translocase subunit SecA [K03070; EC 7.4.2.8]
  ftsY (QU660_04265): signal recognition particle-docking protein FtsY [K03110]
  ffh (QU660_04285): signal recognition particle protein [K03106; EC 3.6.5.4]
